Organism: Zea mays
Source: MapMan bin assignment (PLAZA 5.0)

Genes assigned to this bin (1):
- LOC100191456 (uncharacterized LOC100191456)

MapMan bin: Cytoskeleton organisation > actin and tubulin folding > CCT chaperonin folding complex > subunit delta (CCT4)
Identifier: 20.3.1.4
Parent bin: Cytoskeleton organisation > actin and tubulin folding > CCT chaperonin folding complex
